AGORA2 Culturomica massiliensis DSM 103121: Plant polysaccharide degradation
Organism: Culturomica massiliensis DSM 103121
3 reactions and 1 gene.

reaction | equation | compartment | EC | gene rule | PMID
a-galactosidase (melibiose) | H2O + Melibiose -> D-Galactose + D-glucose | cytosol | 3.2.1.22 | BN8908_RS07960 | -
a-galactosidase (stachyose) | H2O + Stachyose <-> D-Galactose + Raffinose | cytosol | 3.2.1.22 | BN8908_RS07960 | -
Raffinose galactohydrolase | H2O + Raffinose -> D-Galactose + Sucrose | cytosol | 3.2.1.22 | BN8908_RS07960 | -